Lipoprotein biosynthesis (N-acyl transfer) in Hymenobacter sediminicola

Class: Protein modification. Proteins placed by automatic annotation (unreviewed entries).

Member: apolipoprotein N-acyltransferase (EC 2.3.1.269). Genes: lnt (H4317_00535, A0A7G7W7K7)
  N-terminal S-1,2-diacyl-sn-glyceryl-L-cysteinyl-[lipoprotein] + a glycerophospholipid = N-acyl-S-1,2-diacyl-sn-glyceryl-L-cysteinyl-[lipoprotein] + a 2-acyl-sn-glycero-3-phospholipid + H(+) [RHEA:48228]
